Butanoate metabolism - Eleginops maclovinus (Patagonian blennie)
KEGG pathway emac00650
Organism: Eleginops maclovinus (Patagonian blennie) (Eukaryotes > Animals > Fishes > other Teleostei)
Genes are placed on KEGG's reference pathway by orthology. The organism may not use every step.
Class: Metabolism > Carbohydrate metabolism

GABA (gamma-Aminobutyrate) shunt (module M00027, complete in this genome):
1) L-Glutamate => 4-Aminobutanoate. L-Glutamate <=> 4-Aminobutanoate + CO2 (R00261, EC 4.1.1.15). Catalysed by glutamate decarboxylase: gad2 (134858028), gad3 (134865809), 134866454, 134867492.
2) 4-Aminobutanoate <=> Succinate semialdehyde. 4-Aminobutanoate + 2-Oxoglutarate <=> Succinate semialdehyde + L-Glutamate (R01648, EC 2.6.1.19). Catalysed by 4-aminobutyrate aminotransferase / (S)-3-amino-2-methylpropionate transaminase: abat (134877910).
3) Succinate semialdehyde => Succinate. Succinate semialdehyde + NAD+ + H2O <=> Succinate + NADH + H+ (R00713, EC 1.2.1.24). Catalysed by succinate-semialdehyde dehydrogenase: aldh5a1 (134862272).

Ketone body biosynthesis, acetyl-CoA => acetoacetate/3-hydroxybutyrate/acetone (module M00088, partly present):
1) Acetyl-CoA <=> Acetoacetyl-CoA. 2 Acetyl-CoA <=> CoA + Acetoacetyl-CoA (R00238, EC 2.3.1.9). Catalysed by acetyl-CoA C-acetyltransferase: acat1 (134872241), acat2 (134877265).
2) Acetoacetyl-CoA + Acetyl-CoA => (S)-3-Hydroxy-3-methylglutaryl-CoA. (S)-3-Hydroxy-3-methylglutaryl-CoA + CoA <=> Acetyl-CoA + H2O + Acetoacetyl-CoA (R01978, EC 2.3.3.10). Catalysed by hydroxymethylglutaryl-CoA synthase: hmgcs1 (134868660).
3) (S)-3-Hydroxy-3-methylglutaryl-CoA => Acetoacetate + Acetyl-CoA. (S)-3-Hydroxy-3-methylglutaryl-CoA <=> Acetyl-CoA + Acetoacetate (R01360, EC 4.1.3.4). Catalysed by hydroxymethylglutaryl-CoA lyase: hmgcll1 (134858498), hmgcl (134881420).
4) Acetoacetate <=> (R)-3-Hydroxybutanoate. (R)-3-Hydroxybutanoate + NAD+ <=> Acetoacetate + NADH + H+ (R01361, EC 1.1.1.30). Catalysed by 3-hydroxybutyrate dehydrogenase: bdh1 (134858033).
5) From the product of step 3: Acetoacetate => Acetone. Reaction R01366. No gene is listed for this step.

Further reactions:
- Acetoacetate <=> Acetoacetyl-CoA. Succinyl-CoA + Acetoacetate <=> Succinate + Acetoacetyl-CoA (R00410, EC 2.8.3.5). Catalysed by 3-oxoacid CoA-transferase: oxct1a (134872917).
- Acetoacetate => Acetoacetyl-CoA. ATP + Acetoacetate + CoA <=> AMP + Diphosphate + Acetoacetyl-CoA (R01357, EC 6.2.1.16). Catalysed by acetoacetyl-CoA synthetase: aacs (134874021).
- Butanoyl-CoA => Crotonoyl-CoA. Butanoyl-CoA + FAD <=> FADH2 + Crotonoyl-CoA (R01175, EC 1.3.8.1). Catalysed by butyryl-CoA dehydrogenase: acads (134868700).
- Crotonoyl-CoA <=> (S)-3-Hydroxybutanoyl-CoA. (S)-3-Hydroxybutanoyl-CoA <=> Crotonoyl-CoA + H2O (R03026, EC 4.2.1.17). Catalysed by enoyl-CoA hydratase: echs1 (134858507); enoyl-CoA hydratase / 3-hydroxyacyl-CoA dehydrogenase / 3,2-trans-enoyl-CoA isomerase: ehhadh (134866818); enoyl-CoA hydratase / long-chain 3-hydroxyacyl-CoA dehydrogenase: hadhab (134881425).
- (S)-3-Hydroxybutanoyl-CoA <=> Acetoacetyl-CoA. (S)-3-Hydroxybutanoyl-CoA + NAD+ <=> Acetoacetyl-CoA + NADH + H+ (R01975, EC 1.1.1.35). Catalysed by 3-hydroxyacyl-CoA dehydrogenase: hadh (134864345); enoyl-CoA hydratase / 3-hydroxyacyl-CoA dehydrogenase / 3,2-trans-enoyl-CoA isomerase: ehhadh.
- 2-Oxoglutarate => 2-Hydroxyglutarate. 2-Hydroxyglutarate + FAD <=> 2-Oxoglutarate + FADH2 (R03534, EC 1.1.99.2). Catalysed by 2-hydroxyglutarate dehydrogenase: l2hgdh (134881354).

Compounds on the reference map, across all species:
Pyruvate; Acetyl-CoA; L-Glutamate; 2-Oxoglutarate; Succinate; Succinyl-CoA; Fumarate; Methanol; Butanoyl-CoA; Acetoacetate; Acetone; Succinate semialdehyde; Butanoic acid; Acetoacetyl-CoA; 4-Aminobutanoate; (S)-3-Hydroxy-3-methylglutaryl-CoA; (R)-Malate; Diacetyl; (R)-Acetoin; Crotonoyl-CoA; 4-Hydroxybutanoic acid; (R)-3-Hydroxybutanoate; (S)-3-Hydroxybutanoyl-CoA; Maleic acid; Butanal; (S)-Acetoin; Propan-2-ol; Vinylacetyl-CoA; Glutaconyl-1-CoA; Butanoylphosphate; 2-Hydroxyglutarate; (R,R)-Butane-2,3-diol; (S,S)-Butane-2,3-diol; 2-Hydroxyglutaryl-CoA; (R)-3-Hydroxybutanoyl-CoA; (R)-3-((R)-3-Hydroxybutanoyloxy)butanoate; (S)-2-Acetolactate; 1-Butanol; Poly-beta-hydroxybutyrate; 3-Butynoate; 3-Butyn-1-al; 3-Butyn-1-ol; 4-Hydroxybutyryl-CoA; Methyl acetate; meso-2,3-Butanediol; Propane; Butane

Modules complete in this genome:
- GABA (gamma-Aminobutyrate) shunt (M00027)

Related pathways:
- Glycolysis / Gluconeogenesis; Citrate cycle (TCA cycle); Alanine, aspartate and glutamate metabolism; Arginine and proline metabolism; Pyruvate metabolism; Vitamin B6 metabolism
